N-acetylneuraminate metabolism in Wenjunlia vitaminophila

Class: Amino-sugar metabolism. Proteins placed by automatic annotation (unreviewed entries).

Member: N-acylneuraminate cytidylyltransferase (EC 2.7.7.43). Genes: AQ490_09025 (A0A0T6LLH3)
  an N-acylneuraminate + CTP = a CMP-N-acyl-beta-neuraminate + diphosphate [RHEA:11344]
